Organism: Gossypium hirsutum
Source: MapMan bin assignment (PLAZA 5.0)

Genes assigned to this bin (26):
Gohir.D01G078300, Gohir.A05G042800, Gohir.A06G089100, Gohir.A03G003700, Gohir.A12G237700, Gohir.D09G191900, Gohir.A09G197300, Gohir.A12G237600, Gohir.D12G238800, Gohir.A01G093800, Gohir.D05G044500, Gohir.D09G184600, Gohir.D09G031550, Gohir.A03G097401, Gohir.D08G182400, Gohir.D05G383700, Gohir.A11G014900, Gohir.A09G189900, Gohir.A11G029200, Gohir.A13G130600, Gohir.D11G027700, Gohir.D06G087800, Gohir.A04G005800, Gohir.D13G134000, Gohir.D11G015000,
Gohir.D03G168700

MapMan bin: Multi-process regulation > calcium-dependent signalling > CBL-CIPK calcium sensor and kinase complex > calcium sensor (CBL)
Identifier: 27.7.6.1
Parent bin: Multi-process regulation > calcium-dependent signalling > CBL-CIPK calcium sensor and kinase complex
